Organism: Arthrobacter nitrophenolicus. Proteins placed by automatic annotation (unreviewed entries).

Sub-pathway: biotin from 7,8-diaminononanoate
Step 2 of 2: biotin synthase (EC 2.8.1.6). Genes: bioB (G205_05231, L8TW02)
  (4R,5S)-dethiobiotin + (sulfur carrier)-SH + 2 reduced [2Fe-2S]-[ferredoxin] + 2 S-adenosyl-L-methionine = (sulfur carrier)-H + biotin + 2 5'-deoxyadenosine + 2 L-methionine + 2 oxidized [2Fe-2S]-[ferredoxin] [RHEA:22060]

Pathway: biotin biosynthesis (cofactor biosynthesis) in Arthrobacter nitrophenolicus.
